A KEGG organism pathway
Organism: Syntrophomonas wolfei (Prokaryotes > Bacteria > Clostridia > Syntrophomonas)
The steps and any description are KEGG's general ones. This genome's genes are matched to them by orthology.

## Reaction sequence 1 (genes listed for only part of it)
Step 1: Chorismate => 3-[(1-Carboxyvinyl)oxy]benzoate. Chorismate <=> 3-[(1-Carboxyvinyl)oxy]benzoate + H2O (R10666, EC 4.2.1.151). Catalysed by chorismate dehydratase: Swol_1158.
Step 2: 3-[(1-Carboxyvinyl)oxy]benzoate => 6-Amino-6-deoxyfutalosine. S-Adenosyl-L-methionine + 3-[(1-Carboxyvinyl)oxy]benzoate + H2O <=> 6-Amino-6-deoxyfutalosine + L-Methionine + HCO3- (R10667, EC 2.5.1.120). Catalysed by aminodeoxyfutalosine synthase: Swol_1157.
Step 3: 6-Amino-6-deoxyfutalosine => Dehypoxanthine futalosine. Reaction R10668. No gene is listed for this step.
Step 4: Dehypoxanthine futalosine => Cyclic dehypoxanthine futalosine. Dehypoxanthine futalosine + S-Adenosyl-L-methionine <=> Cyclic dehypoxanthine futalosine + 5'-Deoxyadenosine + L-Methionine (R08588, EC 1.21.98.1). Catalysed by cyclic dehypoxanthinyl futalosine synthase: Swol_1159.
Step 5: Cyclic dehypoxanthine futalosine => 1,4-Dihydroxy-6-naphthoate. Reaction R08589. No gene is listed for this step.

## Further reactions
- 1,4-Dihydroxy-2-naphthoyl-CoA => 1,4-Dihydroxy-2-naphthoate. 1,4-Dihydroxy-2-naphthoyl-CoA + H2O <=> 1,4-Dihydroxy-2-naphthoate + CoA (R07262, EC 3.1.2.28). Catalysed by 1,4-dihydroxy-2-naphthoyl-CoA hydrolase: Swol_1589.
- 4-Hydroxybenzoate + all-trans-Polyprenyl diphosphate => 4-Hydroxy-3-polyprenylbenzoate. all-trans-Polyprenyl diphosphate + 4-Hydroxybenzoate <=> 4-Hydroxy-3-polyprenylbenzoate + Diphosphate (R05000, EC 2.5.1.39). Catalysed by 4-hydroxybenzoate polyprenyltransferase: Swol_0678.
- 4-Hydroxy-3-polyprenylbenzoate => 2-Polyprenylphenol. 2-Polyprenylphenol + CO2 <=> 4-Hydroxy-3-polyprenylbenzoate (R04985, EC 4.1.1.98). Catalysed by 4-hydroxy-3-polyprenylbenzoate decarboxylase: Swol_0677; flavin prenyltransferase: Swol_0679.

## Compounds on the reference map, across all species
L-Tyrosine; 4-Hydroxybenzoate; p-Coumaroyl-CoA; Chorismate; Geranyl diphosphate; Geranylgeranyl diphosphate; Ubiquinol; trans-Cinnamate; Homogentisate; 4-Coumarate; Menaquinone; Isochorismate; 3-(4-Hydroxyphenyl)pyruvate; Phylloquinone; alpha-Tocopherol; gamma-Tocopherol; 2-Succinylbenzoate; 4-Hydroxybenzoyl-CoA; 2-Succinylbenzoyl-CoA; Phylloquinol; 1,4-Dihydroxy-2-naphthoate; (R)-3-(4-Hydroxyphenyl)lactate; 4-(beta-D-Glucosyloxy)benzoate; all-trans-Nonaprenyl diphosphate; Phytyl diphosphate; 2-Polyprenylphenol; (1R,6R)-6-Hydroxy-2-succinylcyclohexa-2,4-diene-1-carboxylate; Menaquinol; all-trans-Polyprenyl diphosphate; 4-Hydroxy-3-polyprenylbenzoate; Vitamin K1 epoxide; Spirodilactone; Geranylhydroquinone; 2-Phytyl-1,4-naphthoquinone; delta-Tocopherol; beta-Tocopherol; alpha-Tocotrienol; beta-Tocotrienol; gamma-Tocotrienol; delta-Tocotrienol; 1,4-Dihydroxy-2-naphthoyl-CoA; 2-Methyl-6-phytylquinol; 2,3-Dimethyl-5-phytylquinol; 2-Succinyl-5-enolpyruvyl-6-hydroxy-3-cyclohexene-1-carboxylate; Plastoquinol-9; Futalosine; Dehypoxanthine futalosine; Cyclic dehypoxanthine futalosine; 1,4-Dihydroxy-6-naphthoate; Shikonin; 2-Polyprenyl-6-hydroxyphenol; 2-Polyprenyl-6-methoxyphenol; 3,4-Dihydroxy-5-polyprenylbenzoate; 3-Methoxy-4-hydroxy-5-polyprenylbenzoate; 2-Methyl-6-solanyl-1,4-benzoquinol; Geranyl-hydroxybenzoate; 3''-Hydroxy-geranylhydroquinone; Deoxyshikonin; Dihydroechinofuran; Dihydroshikonofuran; Demethylmenaquinol; 2-Methoxy-6-all-trans-polyprenyl-1,4-benzoquinol; 5-Methoxy-2-methyl-3-(all-trans-polyprenyl)benzene-1,4-diol; 2,3-Epoxymenaquinone; 6-Geranylgeranyl-2-methylbenzene-1,4-diol; 6-Geranylgeranyl-2,3-dimethylbenzene-1,4-diol; 3-[(1-Carboxyvinyl)oxy]benzoate; 6-Amino-6-deoxyfutalosine; Demethylphylloquinol; 3-Demethylubiquinol; 2-Carboxy-1,4-naphthoquinone

Name of this pathway: Ubiquinone and other terpenoid-quinone biosynthesis - Syntrophomonas wolfei
KEGG pathway swo00130
Class: Metabolism > Metabolism of cofactors and vitamins

Ubiquinone (UQ), also called coenzyme Q, and plastoquinone (PQ) are electron carriers in oxidative phosphorylation and photosynthesis, respectively. The quinoid nucleus of ubiquinone is derived from the shikimate pathway; 4-hydroxybenzoate is directly formed from chorismate in bacteria, while it can be formed from either chorismate or tyrosine in yeast. The following biosynthesis of terpenoid moiety involves reactions of prenylation, decarboxylation, and three hydroxylations alternating with three methylations. The order of these reactions are somewhat different between bacteria and yeast. Phylloquinone (vitamin K1), menaquinone (vitamin K2), and tocopherol (vitamin E) are fat-soluble vitamins. Phylloquinone is a compound present in all photosynthetic plants serving as a cofactor for photosystem I-mediated electron transport. Menaquinone is an obligatory component of the electron-transfer pathway in bacteria.

## Related pathways
- Oxidative phosphorylation; Phenylalanine, tyrosine and tryptophan biosynthesis; Terpenoid backbone biosynthesis
